Organism: Nonlabens spongiae. Proteins placed by automatic annotation (unreviewed entries).

Sub-pathway: N-formimidoyl-L-glutamate from L-histidine
Step 1 of 3: histidine ammonia-lyase (EC 4.3.1.3). Genes: BST97_01800 (A0A1W6MGY3)
  L-histidine = trans-urocanate + NH4(+) [RHEA:21232]
Step 2 of 3: urocanate hydratase (EC 4.2.1.49). Genes: BST97_07685 (A0A1W6MPA2)
  4-imidazolone-5-propanoate = trans-urocanate + H2O [RHEA:13101]
Step 3 of 3: imidazolonepropionase (EC 3.5.2.7). Genes: hutI (BST97_04585, A0A1W6MIJ2)
  4-imidazolone-5-propanoate + H2O = N-formimidoyl-L-glutamate [RHEA:23660]

Pathway: L-histidine degradation into L-glutamate (amino-acid degradation) in Nonlabens spongiae.
